Molybdopterin biosynthesis in Sugiyamaella lignohabitans

Class: Cofactor biosynthesis. Proteins placed by automatic annotation (unreviewed entries).

Member: molybdopterin synthase (EC 2.8.1.12). Genes: AWJ20_3089 (A0A167FLS2)
  2 [molybdopterin-synthase sulfur-carrier protein]-C-terminal-Gly-aminoethanethioate + cyclic pyranopterin phosphate + H2O = molybdopterin + 2 [molybdopterin-synthase sulfur-carrier protein]-C-terminal Gly-Gly + 2 H(+) [RHEA:26333]
Member: molybdopterin molybdotransferase (EC 2.10.1.1); molybdopterin adenylyltransferase (EC 2.7.7.75). Genes: AWJ20_3975 (A0A167C3I6)
  adenylyl-molybdopterin + molybdate = Mo-molybdopterin + AMP + H(+) [RHEA:35047]
  molybdopterin + ATP + H(+) = adenylyl-molybdopterin + diphosphate [RHEA:31331]
Member: GTP 3',8-cyclase (EC 4.1.99.22). Genes: AWJ20_4415 (A0A167CER7)
  GTP + AH2 + S-adenosyl-L-methionine = (8S)-3',8-cyclo-7,8-dihydroguanosine 5'-triphosphate + 5'-deoxyadenosine + L-methionine + A + H(+) [RHEA:49576]
Member: cyclic pyranopterin monophosphate synthase (EC 4.6.1.17). Genes: ERP3 (AWJ20_4416, A0A167CET9)
  (8S)-3',8-cyclo-7,8-dihydroguanosine 5'-triphosphate = cyclic pyranopterin phosphate + diphosphate [RHEA:49580]
